Pyridoxal 5'-phosphate salvage in Flavobacterium album

Class: Cofactor metabolism. Proteins placed by automatic annotation (unreviewed entries).

Sub-pathway: pyridoxal 5'-phosphate from pyridoxine 5'-phosphate
Step 1 of 1: pyridoxal 5'-phosphate synthase (EC 1.4.3.5). Genes: pdxH (HYN59_13745, A0A2S1R0F1)
  pyridoxine 5'-phosphate + O2 = pyridoxal 5'-phosphate + H2O2 [RHEA:15149]
  pyridoxamine 5'-phosphate + O2 + H2O = pyridoxal 5'-phosphate + H2O2 + NH4(+) [RHEA:15817]
